# Protein homeostasis > ubiquitin-proteasome system > ubiquitin-fold protein conjugation > CULLIN-based E3 ubiquitin ligase activities > CUL1-based/SCF E3 ubiquitin ligase complexes > F-BOX regulatory substrate adaptor activities > substrate adaptor *(SKIP16)

Organism: Solanum tuberosum
Source: MapMan bin assignment (Mercator4 v7, UniTato)

Genes assigned to this bin (2):
- Soltu.DM.12G019180
- Soltu.DM.06G014210

Identifier: 19.2.2.12.3.3.16
Parent bin: Protein homeostasis > ubiquitin-proteasome system > ubiquitin-fold protein conjugation > CULLIN-based E3 ubiquitin ligase activities > CUL1-based/SCF E3 ubiquitin ligase complexes > F-BOX regulatory substrate adaptor activities
